1-deoxy-D-xylulose 5-phosphate biosynthesis in Vanilla planifolia

Class: Metabolic intermediate biosynthesis. Proteins placed by automatic annotation (unreviewed entries).

Other members. Genes: HPP92_013689 (A0A835QS63)
